Organism: Solanum tuberosum
Source: PotatoCyc_SGN Gramene table (computationally predicted pathway/genome database)

Reaction steps:
1. (R)-pantothenate + ATP => H+ + (R)-4'-phosphopantothenate + ADP (EC 2.7.1.33)
   enzyme: PANTOTHENATE KINASE, encoded by SGNU277410

Genes (1): SGNU277410

The pathway described above is: coenzyme A biosynthesis

Identifier: COA-PWY
Synonyms: CoA biosynthesis
Pathway class: Coenzyme A Biosynthesis
Linked pathways: (R)-4'-phosphopantothenate -> phosphopantothenate biosynthesis I; 3'-dephospho-CoA -> citrate lyase activation
Evidence in the reference record: experimental

Summary (from the reference record of this pathway):
General background: Coenzyme A (CoA) is a cofactor of ubiquitous occurrence in plants, bacteria and animals needed in a large number of enzymatic reactions central to intermediary metabolism, including the oxidation of fatty acids, carbohydrates, and amino acids. Coenzyme A is the common acyl carrier in prokaryotic and eukaryotic cells required for a multitude of reactions for both biosynthetic and degradative pathways amongst others forming derivatives that are key intermediates in energy metabolism [PMID 16415216]. The biosynthesis of CoA is of equal importance with regard to its recognition as a target for antibacterial drug discovery and to the association of human neurodegenerative disorder with mutations in pantothenate kinase [PMID 15893380]. About the pathway: The biosynthesis of CoA is carried out from pantothenate in five enzymatic steps. All of the enzymes involved have been recently identified in Arabidopsis thaliana and the metabolic sequence confirmed in vitro by combining the recombinant enzymes [PMID 12860978]. Pantothenate kinase, the enzyme catalyzing the first step, phosphorylates 4'-phosphopantothenate to 4'-phosphopantothenate followed by the addition of cysteine resulting in the formation of (R)-4'-phospho-N-pantothenoylcysteine (PPC). PPC is decarboxylated in the next reaction to 4'-phosphopantetheine and then in two successive reactions converted to CoA by the enzymatic action of 4'-phosphopantetheine adenylyltransferase and dephospho-CoA kinase [PMID 12860978] [PMID 12614618]. The reactions in the biosynthetic route towards CoA parallel the reaction sequence obtained in bacteria but differ regarding the functionality of the involved enzymes. In plants every step is catalyzed by single monofunctional enzymes, whereas in bacteria and mammals bifunctional enzymes are employed [PMID 16415216].
